MapMan bin: Photosynthesis > photophosphorylation > photosystem II > LHC-II complex > component LHCb6
Species: Fragaria vesca
Database: MapMan bin assignment (PLAZA 5.0)
Identifier: 1.1.1.1.4
Parent bin: Photosynthesis > photophosphorylation > photosystem II > LHC-II complex

Genes assigned to this bin (1):
- FvH4_5g30940
